# Espn
Organism: Mus musculus (translated from human by orthology)
Identifier: B1AWQ4

Regulation collected from pathway and interaction resources:
- Smarca4 (SWI/SNF-related matrix-associated actin-dependent regulator of chromatin subfamily A member 4) regulates transcription of Espn [PAZAR; PMID 19505939]